Galactose metabolism in Nocardioides luti

Class: Carbohydrate metabolism. Proteins placed by automatic annotation (unreviewed entries).

Member: UDP-glucose 4-epimerase (EC 5.1.3.2). Genes: galE (H5V45_14515, A0A7X0RJQ4)
  UDP-alpha-D-glucose = UDP-alpha-D-galactose [RHEA:22168]
